Malonyl-CoA biosynthesis in Peribacillus simplex

Class: Lipid metabolism. Proteins placed by automatic annotation (unreviewed entries).

Sub-pathway: malonyl-CoA from acetyl-CoA
Step 1 of 1: biotin carboxylase (EC 6.3.4.14). Genes: AS888_11455 (A0A109MRW6), AS888_02795 (A0A109MSR6)
  N(6)-biotinyl-L-lysyl-[protein] + hydrogencarbonate + ATP = N(6)-carboxybiotinyl-L-lysyl-[protein] + ADP + phosphate + H(+) [RHEA:13501]
Step 1 of 1: acetyl-CoA carboxytransferase (EC 2.1.3.15). Genes: accD (AS888_06355, A0A109MYC4), accA (AS888_06350, A0A109MYM4)
  N(6)-carboxybiotinyl-L-lysyl-[protein] + acetyl-CoA = N(6)-biotinyl-L-lysyl-[protein] + malonyl-CoA [RHEA:54728]
